A KEGG organism pathway
Organism: Bubalus kerabau (carabao) (Eukaryotes > Animals > Mammals > Artiodactyla)
Genes are placed on KEGG's reference pathway by orthology. The organism may not use every step.
Only part of this genome's gene assignments is listed here.

Interactions and regulation (reference wiring, genes placed by orthology):
- Key: -> activation, -| inhibition, => induced expression, =| repressed expression, --- binding, -+- dissociation, ..> indirect effect, -/- lost interaction, ... state change.
- FAT4 -> the complex of NF2 + FRMD1/FRMD6 (indirect effect)
- AJUBA/WTIP/LIMD1 -| SAV1; LATS1/LATS2
- LATS1/LATS2 -| YAP1/WWTR1 (phosphorylation)
- YAP1/WWTR1 --- TEAD1/TEAD2/TEAD4
- FAT4 -> NF2 (indirect effect)
- LATS1/LATS2 -| YAP1 (phosphorylation)
- YAP1 --- TEAD1/TEAD2/TEAD4
- LATS1/LATS2 -| YAP1
- PAK1 -> TEAD1/TEAD2/TEAD4 (indirect effect)

Genes:
- PAK1 (129652614): serine/threonine-protein kinase PAK 1 [K04409; EC 2.7.11.1]
- LATS1 (129620138): serine/threonine-protein kinase LATS1/2 [K08791; EC 2.7.11.1]
- LATS2 (129624529): serine/threonine-protein kinase LATS1/2 [K08791; EC 2.7.11.1]
- TEAD1 (129628932): transcriptional enhancer factor [K09448]
- TEAD2 (129631504): transcriptional enhancer factor [K09448]
- TEAD4 (129643697): transcriptional enhancer factor [K09448]
- RASSF1 (129635007): Ras association domain-containing protein 1 [K09850]
- RASSF4 (129621932): Ras association domain-containing protein 2/4 [K09851]
- RASSF2 (129625632): Ras association domain-containing protein 2/4 [K09851]
- RASSF6 (129657111): Ras association domain-containing protein 6 [K09854]
- FAT4 (129629475): protocadherin Fat 4 [K16669]
- AJUBA (129621071): LIM domain-containing protein [K16682]
- WTIP (129631455): LIM domain-containing protein [K16682]
- LIMD1 (129634808): LIM domain-containing protein [K16682]
- NF2 (129629501): merlin [K16684]
- SAV1 (129621314): scaffold protein salvador [K16686]
- YAP1 (129628099): transcriptional coactivator YAP1 [K16687]
- WWTR1 (129644050): WW domain-containing transcription regulator protein 1 [K16820]
- FRMD1 (129659944): FERM domain-containing protein 1 [K16821]
- FRMD6 (129621323): FERM domain-containing protein 6 [K16822]

The pathway described above: Hippo signaling pathway - multiple species - Bubalus kerabau (carabao)
KEGG pathway bke04392
Class: Environmental Information Processing > Signal transduction

Hippo signaling pathways control diverse aspects of cell proliferation, survival, and morphogenesis in eukaryotes. The core organization of these networks is conserved over a billion years of evolution, with related forms described in animals and fungi. In Drosophila and mammals, Hippo/MST co-operate with Mats/Mob1 and Salvador/WW45 to activate Warts/LATS, which negatively regulates Yorkie/YAP. Yorkie/YAP interact with Scalloped/TEAD to promote gene transcriptions and control organ size through the balance between cell proliferation and apoptosis. In C. elegans, WTS-1 YAP-1 EGL-44 axis is conserved and regulates thermotolerance and healthy lifespan. In S. cerevisiae, the LATS-related Dbf2 or Dbf20 kinase in complex with Mob1 controls mitotic exit and cytokinesis, and the Hippo/MST family of kinases, STE-20, modulates Tec1, the putative yeast TEAD ortholog.
